Organism: Brevibacterium mcbrellneri ATCC 49030. Proteins placed by automatic annotation (unreviewed entries).

Member: purine-nucleoside phosphorylase (EC 2.4.2.1). Genes: punA (HMPREF0183_0914, D4YLV4)
  a purine 2'-deoxy-D-ribonucleoside + phosphate = a purine nucleobase + 2-deoxy-alpha-D-ribose 1-phosphate [RHEA:36431]

Pathway: purine nucleoside salvage (purine metabolism) in Brevibacterium mcbrellneri ATCC 49030.
